Homologous recombination - Bradyrhizobium pachyrhizi
KEGG pathway bpah03440
Organism: Bradyrhizobium pachyrhizi (Prokaryotes > Bacteria > Alphaproteobacteria > Bradyrhizobium)
Projected from a reference pathway through KEGG orthologs, so not all of it need apply to this organism.
Class: Genetic Information Processing > Replication and repair

[Genes]
  recJ (QA639_20770): single-stranded-DNA-specific exonuclease RecJ [K07462; EC 3.1.-.-]
  ssb (QA639_21095): single-stranded DNA-binding protein [K03111]
  QA639_22245: single-stranded DNA-binding protein [K03111]
  recF (QA639_00020): DNA replication/repair protein RecF [K03629]
  recO (QA639_24765): DNA repair protein RecO [K03584]
  recR (QA639_03540): recombination mediator RecR [K06187]
  recA (QA639_28055): recombinase RecA [K03553]
  polA (QA639_04070): DNA polymerase I [K02335; EC 2.7.7.7]
  ruvA (QA639_36800): Holliday junction branch migration protein RuvA [K03550]
  ruvB (QA639_36795): Holliday junction branch migration DNA helicase RuvB [K03551; EC 5.6.2.4]
  ruvC (QA639_36805): crossover junction endodeoxyribonuclease RuvC [K01159; EC 3.1.21.10]
  recG (QA639_22540): ATP-dependent DNA helicase RecG [K03655; EC 5.6.2.4]
  dnaE (QA639_23880): DNA polymerase III subunit alpha [K02337; EC 2.7.7.7]
  dnaN (QA639_00010): DNA polymerase III subunit beta [K02338; EC 2.7.7.7]
  QA639_03530: DNA polymerase III subunit gamma/tau [K02343; EC 2.7.7.7]
  holA (QA639_01065): DNA polymerase III subunit delta [K02340; EC 2.7.7.7]
  QA639_22915: DNA polymerase III subunit delta' [K02341; EC 2.7.7.7]
  dnaQ (QA639_01005): DNA polymerase III subunit epsilon [K02342; EC 2.7.7.7]
  dnaQ (QA639_21065): DNA polymerase III subunit epsilon [K02342; EC 2.7.7.7]
  QA639_19700: DNA polymerase III subunit chi [K02339; EC 2.7.7.7]
  QA639_02140: primosomal protein N' [K04066; EC 5.6.2.4]
